A KEGG organism pathway
Organism: Proteus hauseri (Prokaryotes > Bacteria > Enterobacteria > Proteus)
The steps and any description are KEGG's general ones. This genome's genes are matched to them by orthology.

## Reaction sequence 1
Step 1: L-Aspartate => 4-Phospho-L-aspartate. ATP + L-Aspartate <=> ADP + 4-Phospho-L-aspartate (R00480, EC 2.7.2.4). Catalysed by aspartate kinase: PH4a_05325; bifunctional aspartokinase / homoserine dehydrogenase 1: PH4a_10020; bifunctional aspartokinase / homoserine dehydrogenase 2: metL (PH4a_07520).
Step 2: 4-Phospho-L-aspartate => L-Aspartate 4-semialdehyde. L-Aspartate 4-semialdehyde + Orthophosphate + NADP+ <=> 4-Phospho-L-aspartate + NADPH + H+ (R02291, EC 1.2.1.11). Catalysed by aspartate-semialdehyde dehydrogenase: asd (PH4a_07110).
Step 3: L-Aspartate 4-semialdehyde => (2S,4S)-4-Hydroxy-2,3,4,5-tetrahydrodipicolinate. L-Aspartate 4-semialdehyde + Pyruvate <=> (2S,4S)-4-Hydroxy-2,3,4,5-tetrahydrodipicolinate + H2O (R10147, EC 4.3.3.7). Catalysed by 4-hydroxy-tetrahydrodipicolinate synthase: PH4a_06190, PH4a_12605, PH4a_17470.
Step 4: (2S,4S)-4-Hydroxy-2,3,4,5-tetrahydrodipicolinate => 2,3,4,5-Tetrahydrodipicolinate. 2,3,4,5-Tetrahydrodipicolinate + NAD+ + H2O <=> (2S,4S)-4-Hydroxy-2,3,4,5-tetrahydrodipicolinate + NADH + H+ (R04198, EC 1.17.1.8). Catalysed by 4-hydroxy-tetrahydrodipicolinate reductase: PH4a_10115. Alternatively: 2,3,4,5-Tetrahydrodipicolinate + NADP+ + H2O <=> (2S,4S)-4-Hydroxy-2,3,4,5-tetrahydrodipicolinate + NADPH + H+ (R04199, EC 1.17.1.8). Catalysed by 4-hydroxy-tetrahydrodipicolinate reductase: PH4a_10115.
Step 5: 2,3,4,5-Tetrahydrodipicolinate => N-Succinyl-2-L-amino-6-oxoheptanedioate. Succinyl-CoA + 2,3,4,5-Tetrahydrodipicolinate + H2O <=> CoA + N-Succinyl-2-L-amino-6-oxoheptanedioate (R04365, EC 2.3.1.117). Catalysed by 2,3,4,5-tetrahydropyridine-2,6-dicarboxylate N-succinyltransferase: dapD (PH4a_03690).
Step 6: N-Succinyl-2-L-amino-6-oxoheptanedioate <=> N-Succinyl-LL-2,6-diaminoheptanedioate. N-Succinyl-LL-2,6-diaminoheptanedioate + 2-Oxoglutarate <=> N-Succinyl-2-L-amino-6-oxoheptanedioate + L-Glutamate (R04475, EC 2.6.1.17). Catalysed by acetylornithine/N-succinyldiaminopimelate aminotransferase: PH4a_05675.
Step 7: N-Succinyl-LL-2,6-diaminoheptanedioate => LL-2,6-Diaminoheptanedioate. N-Succinyl-LL-2,6-diaminoheptanedioate + H2O <=> Succinate + LL-2,6-Diaminoheptanedioate (R02734, EC 3.5.1.18). Catalysed by succinyl-diaminopimelate desuccinylase: PH4a_17410.
Step 8: LL-2,6-Diaminoheptanedioate <=> meso-2,6-Diaminoheptanedioate (R02735, EC 5.1.1.7). Catalysed by diaminopimelate epimerase: PH4a_08150.
Step 9: meso-2,6-Diaminoheptanedioate => L-Lysine. meso-2,6-Diaminoheptanedioate <=> L-Lysine + CO2 (R00451, EC 4.1.1.20). Catalysed by diaminopimelate decarboxylase: PH4a_11445.

## Further reactions
* L-2-Amino-6-oxoheptanedioate <=> meso-2,6-Diaminoheptanedioate. meso-2,6-Diaminoheptanedioate + NADP+ + H2O <=> L-2-Amino-6-oxoheptanedioate + Ammonia + NADPH + H+ (R02755, EC 1.4.1.16). Catalysed by diaminopimelate dehydrogenase: PH4a_10775.
* meso-2,6-Diaminoheptanedioate => UDP-N-acetylmuramoyl-L-alanyl-gamma-D-glutamyl-meso-2,6-diaminopimelate. ATP + UDP-N-acetylmuramoyl-L-alanyl-D-glutamate + meso-2,6-Diaminoheptanedioate <=> ADP + Orthophosphate + UDP-N-acetylmuramoyl-L-alanyl-gamma-D-glutamyl-meso-2,6-diaminopimelate (R02788, EC 6.3.2.13). Catalysed by UDP-N-acetylmuramoyl-L-alanyl-D-glutamate--2,6-diaminopimelate ligase: PH4a_02350.
* UDP-N-acetylmuramoyl-L-alanyl-gamma-D-glutamyl-meso-2,6-diaminopimelate => UDP-N-acetylmuramoyl-L-alanyl-D-glutamyl-6-carboxy-L-lysyl-D-alanyl-D-alanine. ATP + UDP-N-acetylmuramoyl-L-alanyl-gamma-D-glutamyl-meso-2,6-diaminopimelate + D-Alanyl-D-alanine <=> ADP + Orthophosphate + UDP-N-acetylmuramoyl-L-alanyl-D-glutamyl-6-carboxy-L-lysyl-D-alanyl-D-alanine (R04617, EC 6.3.2.10). Catalysed by UDP-N-acetylmuramoyl-tripeptide--D-alanyl-D-alanine ligase: PH4a_02345.
* L-Homoserine <=> L-Aspartate 4-semialdehyde. L-Homoserine + NAD+ <=> L-Aspartate 4-semialdehyde + NADH + H+ (R01773, EC 1.1.1.3). Catalysed by bifunctional aspartokinase / homoserine dehydrogenase 1: PH4a_10020; bifunctional aspartokinase / homoserine dehydrogenase 2: metL.
* L-Homoserine <=> L-Aspartate 4-semialdehyde. L-Homoserine + NADP+ <=> L-Aspartate 4-semialdehyde + NADPH + H+ (R01775, EC 1.1.1.3). Catalysed by bifunctional aspartokinase / homoserine dehydrogenase 1: PH4a_10020; bifunctional aspartokinase / homoserine dehydrogenase 2: metL.

The pathway described above: Lysine biosynthesis - Proteus hauseri
KEGG pathway phau00300
Class: Metabolism > Amino acid metabolism

## Modules complete in this genome
* Lysine biosynthesis, DAP dehydrogenase pathway, aspartate => lysine (M00526)
* Lysine biosynthesis, succinyl-DAP pathway, aspartate => lysine (M00016)
